Organism: Dictyostelium discoideum

Inferred computationally, by protein orthology, from the curated human pathway; names of forms and residue numbers follow that pathway's proteins.

Steps in order:

Step 1: Phosphorylation of Cdc25C at Ser216 by CHEK2
Equation: ATP + cdc25(1-473) → ADP + phospho-cdc25(1-473) {O-phospho-L-serine at 216}
Compartment: nucleoplasm
Catalysed by: p-S,3T-CHEK2 (fhkD), protein serine/threonine kinase activity (EC 2.7.11.-)
Where:
  p-S,3T-CHEK2 (fhkD): with O-phospho-L-threonine at 68, O-phospho-L-serine at 379, O-phospho-L-threonine at 383, O-phospho-L-threonine at 387
PMID: 12766774, 10435585
Follows, from another pathway: p-T68-CHEK2 autophosphorylates
Next: step 2

Step 2: p-S216-CDC25C translocates to the cytosol
Equation: phospho-cdc25(1-473) {O-phospho-L-serine at 216} [nucleoplasm] → phospho-cdc25(1-473) {O-phospho-L-serine at 216} [cytosol]
PMID: 10330186
Follows, from another pathway: Phosphorylation of Cdc25C at Ser 216 by Chk1; p-T774-PKN1 phosphorylates CDC25C
Next: step 3

Step 3: Association of p-S216-CDC25C with 14-3-3 proteins
Equation: phospho-cdc25(1-473) {O-phospho-L-serine at 216} + YWHAE dimer → p-S216-CDC25C:14-3-3 protein complex
Compartment: cytosol
Where:
  YWHAE dimer = complex of 2 fttB
  p-S216-CDC25C:14-3-3 protein complex = complex of phospho-cdc25(1-473) {O-phospho-L-serine at 216}, YWHAE dimer
PMID: 10330186, 9278512, 11313932, 9889122
Follows, from another pathway: p-T774-PKN1 phosphorylates CDC25C

Genes (3): cdc25, fhkD, fttB

Pathway: Chk1/Chk2(Cds1) mediated inactivation of Cyclin B:Cdk1 complex
Reactome R-DDI-75035

Parent pathway: G2/M DNA damage checkpoint